EMBL GEMs Actinomyces coleocanis DSM 15436: Murein Recycling
Organism: Actinomyces coleocanis DSM 15436
6 reactions and 1 gene.
The model file names no subsystems; reactions are grouped by the subsystem or pathway that their identifiers have in BiGG, VMH, KEGG or MetaCyc, so a group may be only a fragment of its pathway.

1. Murein D,D-endopeptidase (murein4px4px4p) (periplasm) (MDDEP4pp)
   H2O + Three disacharide linked murein units (tetrapeptide crosslinked tetrapeptide (A2pm->D-ala) & tetrapeptide corsslinked tetrapeptide (A2pm->D-ala)) (middle of chain) -> Three disacharide linked murein units (tetrapeptide crosslinked tetrapeptide (A2pm->D-ala), one uncrosslinked tetrapaptide) (middle of chain)  (periplasm)
   Genes: WP_006547342.1

2. Murein lytic transglycosylase (murein4px4p4p) (periplasm) (MLTGY4pp)
   Three disacharide linked murein units (tetrapeptide crosslinked tetrapeptide (A2pm->D-ala), one uncrosslinked tetrapaptide) (middle of chain) -> N-Acetyl-D-glucosamine(anhydrous)N-Acetylmuramyl-tetrapeptide + Two disacharide linked murein units, tetrapeptide corsslinked tetrapeptide (A2pm->D-ala) (middle of chain)  (periplasm)

3. N-Acetyl-D-glucosamine(anhydrous)N-Acetylmuramyl-tetrapeptide amidase (periplasm) (AGM4PApp)
   N-Acetyl-D-glucosamine(anhydrous)N-Acetylmuramyl-tetrapeptide + H2O -> L-alanine-D-glutamate-meso-2,6-diaminoheptanedioate-D-alanine + N-Acetyl-D-glucosamine(anhydrous)N-Acetylmuramic acid  (periplasm)

4. Murein D,D-endopeptidase (murein4px4p) (periplasm) (MDDEP1pp)
   H2O + Two disacharide linked murein units, tetrapeptide corsslinked tetrapeptide (A2pm->D-ala) (middle of chain) -> Two linked disacharide tetrapeptide murein units (uncrosslinked, middle of chain)  (periplasm)
   Genes: WP_006547342.1

5. Murein lytic transglycosylase (murein4p3p) (periplasm) (MLTGY2pp)
   Two linked disacharide tetrapeptide and tripeptide murein units (uncrosslinked, middle of chain) -> N-Acetyl-D-glucosamine(anhydrous)N-Acetylmuramyl-tripeptide + N-Acetyl-D-glucosamine(anhydrous)N-Acetylmuramyl-tetrapeptide  (periplasm)

6. N-Acetyl-D-glucosamine(anhydrous)N-Acetylmuramyl-tripeptide amidase (periplasm) (AGM3PApp)
   N-Acetyl-D-glucosamine(anhydrous)N-Acetylmuramyl-tripeptide + H2O -> L-alanine-D-glutamate-meso-2,6-diaminoheptanedioate + N-Acetyl-D-glucosamine(anhydrous)N-Acetylmuramic acid  (periplasm)